# RNA biosynthesis > RNA polymerase III-dependent transcription > TFIIIe transcription factor complex

Organism: Tripterygium wilfordii
Source: MapMan bin assignment (PLAZA 5.0)

RNA biosynthesis > RNA polymerase III-dependent transcription > TFIIIe transcription factor complex > component RPC82 (2):
- TWI14G0685
- TWI39G1179

RNA biosynthesis > RNA polymerase III-dependent transcription > TFIIIe transcription factor complex > component RPC34 (2):
- TWI36G0443
- TWI56G0980

RNA biosynthesis > RNA polymerase III-dependent transcription > TFIIIe transcription factor complex > component RPC31 (1):
- TWI75G0052

Identifier: 15.4.5
Parent bin: RNA biosynthesis > RNA polymerase III-dependent transcription
Child terms with annotated genes: RNA biosynthesis > RNA polymerase III-dependent transcription > TFIIIe transcription factor complex > component RPC82 (2); RNA biosynthesis > RNA polymerase III-dependent transcription > TFIIIe transcription factor complex > component RPC34 (2); RNA biosynthesis > RNA polymerase III-dependent transcription > TFIIIe transcription factor complex > component RPC31 (1)
